Pyrimidine salvage in Demequina sediminis NBRC 112286

Genome GCF_030296675.1 (Actinomycetota); 10 of 11 orthologous groups present.

- Cdd, Cytidine deaminase (COG0295; EC 3.5.4.5): QUE44_RS07580 (WP_286213900.1, 131 aa)
  (1) cytidine + H2O + H(+) = uridine + NH4(+). (2) 2'-deoxycytidine + H2O + H(+) = 2'-deoxyuridine + NH4(+)
- SsnA, Cytosine deaminase (COG0402; EC 3.5.4.1): QUE44_RS00755 (WP_286215349.1, 469 aa), QUE44_RS00820 (WP_286215360.1, 278 aa), QUE44_RS00825 (WP_286215361.1, 199 aa), QUE44_RS08060 (WP_286214003.1, 441 aa)
  cytosine + H2O + H(+) = uracil + NH4(+)
- Upp, Uracil phosphoribosyltransferase (COG0035; EC 2.4.2.9): QUE44_RS11595 (WP_286214716.1, 213 aa)
  UMP + diphosphate = 5-phospho-alpha-D-ribose 1-diphosphate + uracil
- PyrR, Uracil phosphoribosyltransferase (COG2065; EC 2.4.2.9): QUE44_RS03705 (WP_286216661.1, 184 aa)
  UMP + diphosphate = 5-phospho-alpha-D-ribose 1-diphosphate + uracil
- Udk, Uridine kinase (COG0572; EC 2.7.1.48): QUE44_RS02625 (WP_286215721.1, 228 aa), QUE44_RS05100 (WP_286216233.1, 204 aa)
  (1) uridine + ATP = UMP + ADP + H(+). (2) cytidine + ATP = CMP + ADP + H(+)
- NrdB, Ribonucleotide reductase beta subunit (COG0208; EC 1.17.4.1): QUE44_RS11605 (WP_286214717.1, 329 aa)
  a 2'-deoxyribonucleoside 5'-diphosphate + [thioredoxin]-disulfide + H2O = a ribonucleoside 5'-diphosphate + [thioredoxin]-dithiol
- NrdA, Ribonucleotide reductase alpha subunit (COG0209; EC 1.17.4.1): QUE44_RS11600 (WP_286216761.1, 969 aa)
  a 2'-deoxyribonucleoside 5'-diphosphate + [thioredoxin]-disulfide + H2O = a ribonucleoside 5'-diphosphate + [thioredoxin]-dithiol
- Tdk, Thymidine kinase (COG1435; EC 2.7.1.21): QUE44_RS06500 (WP_286216555.1, 197 aa)
  thymidine + ATP = dTMP + ADP + H(+)
- Udp, Uridine phosphorylase (COG2820; EC 2.4.2.3): QUE44_RS07265 (WP_286213839.1, 257 aa)
  uridine + phosphate = alpha-D-ribose 1-phosphate + uracil
- URH1, Pyrimidine-specific ribonucleoside hydrolase (COG1957; EC 3.2.2.8): QUE44_RS09400 (WP_286214258.1, 320 aa)
  a pyrimidine ribonucleoside + H2O = a pyrimidine nucleobase + D-ribose
Not found in this genome: DeoA (COG0213)
